# LOC106299428 targets (part 3 of 3)

Organism: Brassica oleracea
Source: PlantRegMap

Genes with the motif in their promoter, continued:
LOC106339177, LOC106300945, LOC106324444, LOC106341137, LOC106319538, LOC106315890, LOC106295873, LOC106344780, LOC106303137, LOC106332915, LOC106324698, LOC106326793, LOC106298765, LOC106329315, LOC106309905, LOC106308766, LOC106324933, LOC106295224, LOC106298553, LOC106308346, LOC106333649, LOC106292554, LOC106332858, LOC106330283, LOC106319542,
LOC106338846, LOC106336016, LOC106306626, LOC106302308, LOC106329737, LOC106322447, LOC106301642, LOC106338515, LOC106344662, LOC106292196, LOC106343761, LOC106302946, LOC106331728, LOC106298879, LOC106323135, LOC106308726, LOC106294538, LOC106310281, LOC106331089, LOC106311138, LOC106297083, LOC106306484, LOC106321000, LOC106310673, LOC106300645,
LOC106311126, LOC106303963, LOC106311913, LOC106335080, LOC106342154, LOC106333626, LOC106318537, LOC106300761, LOC106332321, LOC106293102, TRNAD-GUC, LOC106310767, LOC106342902, LOC106317556, LOC106324623, LOC106342326, LOC106333884, LOC106305972, LOC106330753, LOC106344323, LOC106295913, LOC106328750, LOC106302480, LOC106307391, LOC106321545,
LOC106342498, LOC106325344, LOC106307732, LOC106339265, LOC106312263, LOC106313049, LOC106303577, LOC106323487, LOC106324409, LOC106328242, LOC106331099, LOC106336791, LOC106319205, LOC106318119, LOC106343976, LOC106343953, LOC106314933, LOC106336110, LOC106336604, LOC106318025, LOC106310558, LOC106314576, LOC106304182, LOC106329934, LOC106316906,
LOC106323164, LOC106324939, LOC106296881, LOC106341988, LOC106312942, LOC106310242, LOC106292885, LOC106317008, LOC106301687, TRNAR-UCG, LOC106334090, LOC106320078, LOC106321020, LOC106315837, LOC106297863, LOC106292725, LOC106339864, LOC106297677, LOC106340080, LOC106324182, LOC106339850, LOC106308424, LOC106342190, LOC106329089, LOC106296333,
LOC106306953, LOC106319610, LOC106293000, LOC106322231, LOC106338048, LOC106321863, LOC106327392, LOC106306799, LOC106316815, LOC106336140, LOC106310152, LOC106309106, LOC106342619, LOC106326767, LOC106307948, LOC106325026, LOC106330557, LOC106295569, LOC106324129, LOC106337579, LOC106344026, LOC106326399, LOC106334910, LOC106296435, LOC106332107,
LOC106294460, LOC106305976, LOC106294317, LOC106345057, LOC106304630, LOC106306898, LOC106307731, LOC106300106, LOC106317246, LOC106326026, LOC106306720, LOC106337236, LOC106307078, LOC106296058, LOC106319440, LOC106323917, LOC106314130, LOC106313310, LOC106340485, LOC106310024, LOC106313799, LOC106292496, LOC106333941, LOC106344816, LOC106327497,
LOC106322828, LOC106328445, LOC106321189, LOC106309809, LOC106311002, LOC106338271, LOC106331538, LOC106309434, LOC106308279, LOC106293375, LOC106318865, LOC106306854, LOC106330747, LOC106312225, LOC106318133, LOC106307554, LOC106324752, LOC106333744, TRNAK-UUU, orf100b, LOC106342587, LOC106293573, LOC106298352, LOC106298789, LOC106320188,
LOC106342749, LOC106323413, LOC106324453, LOC106312708, LOC106339923, LOC106327523, LOC106341986, LOC106343086, LOC106298843, LOC106336268, LOC106303727, LOC106321809, LOC106306590, LOC106342219, LOC106336681, LOC106299618, LOC106343398, LOC106317381, LOC106333652, LOC106340644, LOC106294565, LOC106312971, LOC106293105, LOC106331142, LOC106314109,
LOC106311514, LOC106344139, LOC106319683, LOC106301389, LOC106338049, TRNAR-ACG, LOC106340431, LOC106326768, LOC106313392, LOC106307759, LOC106306602, LOC106339145, LOC106303699, LOC106298237, LOC106344278, LOC106338566, LOC106297002, LOC106298401, LOC106303911, LOC106305400, LOC106295234, LOC106313141, LOC106301591, LOC106300165, LOC106330447,
LOC106337353, LOC106298249, LOC106337015, LOC106343252, LOC106340543, LOC106296332, LOC106342869, LOC106294402, LOC106315183, LOC106332767, LOC106334295, LOC106321153, LOC106307177, LOC106297132, LOC106338976, LOC106298407, LOC106292487, LOC106300912, LOC106343656, LOC106325408, LOC106338193, LOC106308170, LOC106336911, LOC106308645, LOC106317000,
LOC106335585, LOC106292924, LOC106308091, LOC106311730, LOC106340739, LOC106328080, LOC106326975, LOC106329639, LOC106313210, LOC106317259, LOC106341510, LOC106322544, LOC106303776, LOC106326714, LOC106294463, LOC106306175, LOC106309377, LOC106326148, LOC106332248, LOC106330169, LOC106308646, LOC106324646, LOC106292878, LOC106335290, LOC106333282,
LOC106336710, LOC106342843, LOC106307714, LOC106296714, LOC106332073, LOC106327939, LOC106342936, LOC106301044, LOC106338884, LOC106292462, LOC106312656, LOC106301624, LOC106332209, LOC106313673, LOC106334459, LOC106334249, LOC106301467, LOC106310104, LOC106331179, LOC106319882, LOC106330203, LOC106311559, LOC106300724, LOC106337277, LOC106311500,
LOC106304181, LOC106308082, LOC106318354, LOC106311664, LOC106323578, LOC106323218, LOC106320162, LOC106338791, LOC106314994, LOC106324598, LOC106341131, LOC106292807, LOC106299957, LOC106315848, LOC106335247, LOC106311565, LOC106321423, LOC106302678, LOC106307735, LOC106330204, LOC106341802, LOC106312354, LOC106299367, LOC106332400, LOC106302814,
LOC106341237, LOC106335726, LOC106293046, LOC106311871, LOC106319883, LOC106322165, LOC106338582, LOC106297827, LOC106306955, LOC106338109, LOC106328115, LOC106306249, LOC106298104, LOC106334722, LOC106302178, LOC106306789, LOC106328380, LOC106333495, LOC106315056, LOC106331058, LOC106322679, LOC106342463, LOC106298274, LOC106311715, LOC106317340,
LOC106336606, LOC106321448, LOC106303636, LOC106336842, LOC106324880, LOC106314611, LOC106318362, LOC106295131, LOC106300497, LOC106320034, LOC106308753, LOC106309802, LOC106298837, LOC106341810, LOC106312404, LOC106331579, LOC106318242, LOC106312534, LOC106323776, LOC106303885, LOC106328296, LOC106329015, LOC106321563, LOC106335777, LOC106329161,
LOC106329068, LOC106320718, LOC106292964, LOC106318225, LOC106312655, LOC106292445, LOC106335501, LOC106337096, LOC106305365, LOC106330093, LOC106337471, LOC106333995, LOC106303565, LOC106331279, LOC106300899, LOC106296895, LOC106337839, LOC106309648, LOC106324075, LOC106334460, LOC106306808, LOC106328758, LOC106297565, LOC106304231, LOC106320190,
LOC106328674, LOC106300580, LOC106318239, LOC106340464, LOC106300305, LOC106318125, LOC106294272, LOC106292756, LOC106306993, LOC106338618, LOC106338917, LOC106301334, LOC106344795, LOC106334489, LOC106319782, LOC106330542, LOC106298753, LOC106301216, LOC106302932, LOC106296691, LOC106334519, LOC106302443, LOC106292543, LOC106330462, LOC106335365,
LOC106318215, LOC106335348, LOC106329367, LOC106311702, LOC106307215, LOC106304028, LOC106314214, LOC106338122, LOC106294957, LOC106341323, LOC106296232, LOC106315729, LOC106323370, LOC106295147, LOC106313321, LOC106343991, LOC106299306, LOC106322445, LOC106309187, LOC106340323, LOC106326125, LOC106338171, LOC106315748, LOC106295593, LOC106327295,
LOC106332801, LOC106326469, LOC106328850, LOC106296315, LOC106306595, LOC106312407, LOC106305424, LOC106331237, LOC106328492, TRNAP-UGG, LOC106324302, LOC106328506, LOC106336314, LOC106293793, LOC106336610, LOC106318973, LOC106342319, LOC106333264, LOC106311244, LOC106302431, LOC106304306, LOC106318904, LOC106344187, LOC106295329, LOC106311198,
LOC106303240, LOC106328868, LOC106313251, LOC106317284, LOC106339954, LOC106332091, LOC106342359, LOC106317974, LOC106317743, LOC106318668, LOC106339394, LOC106309644, LOC106301344, LOC106334848, LOC106301987, LOC106320990, LOC106294297, LOC106297174, LOC106321432, LOC106330390, LOC106327335, LOC106301978, LOC106311062, LOC106340539, LOC106309674,
LOC106319281, LOC106298725, LOC106334780, LOC106331230, LOC106343737, LOC106312374, LOC106312308, LOC106309735, LOC106337167, LOC106329808, LOC106335223, LOC106319022, LOC106329953, LOC106322692, LOC106318791, LOC106341700, LOC106334388, LOC106327266, LOC106311246, LOC106328107, LOC106332643, LOC106343937, LOC106313267, LOC106325651, LOC106301063,
LOC106341773, LOC106302393, LOC106308728, LOC106344044, LOC106308679, LOC106326815, LOC106337549, LOC106297331, LOC106315020, LOC106292212, LOC106343921, LOC106325858, LOC106304257, LOC106341713, LOC106341491, LOC106304271, LOC106314987, LOC106321106, LOC106293495, LOC106306151, LOC106323093, LOC106319316, LOC106299740, LOC106343553, LOC106319734,
LOC106303954, LOC106301757, LOC106337897, LOC106328691, LOC106300307, LOC106325229, LOC106324160, LOC106312506, LOC106317716, LOC106317808, LOC106328135, LOC106302677, LOC106331616, LOC106331082, LOC106318608, LOC106294764, LOC106317621, TRNAH-GUG, LOC106304414, LOC106296602, LOC106296355, LOC106338086, LOC106305796, LOC106304167, LOC106343848,
LOC106308851, LOC106327761, LOC106324919, LOC106334458, LOC106309671, LOC106308348, LOC106309992, LOC106300481, LOC106319816, LOC106294791, LOC106338261, LOC106321638, LOC106314136, LOC106303356, LOC106327328, LOC106296043, LOC106308640, LOC106344403, LOC106318231, LOC106298209, LOC106303730, LOC106308313, LOC106294473, LOC106333835, LOC106319087,
LOC106327793, LOC106328077, LOC106313218, LOC106342639, LOC106309680, LOC106304585, LOC106314875, LOC106308988, LOC106317394, LOC106301740, LOC106339231, LOC106339965, LOC106331491, LOC106337909, LOC106329810, LOC106328593, LOC106334634, LOC106330290, LOC106315335, LOC106344031, LOC106340180, LOC106332348, LOC106299702, LOC106302990, LOC106323074,
LOC106328630, LOC106321784, LOC106328780, LOC106341691, LOC106305941, LOC106318722, LOC106316761, LOC106300254, LOC106344286, LOC106330889, LOC106333103, LOC106317288, LOC106295211, LOC106310925, LOC106294970, LOC106315977, LOC106323870, LOC106338880, LOC106313108, LOC106343120, LOC106295971, LOC106327660, LOC106321181, LOC106316427, LOC106322590,
LOC106328484, LOC106318924, LOC106300908, LOC106344084, LOC106302727, LOC106292921, LOC106327330, LOC106316808, LOC106302295, LOC106307643, LOC106313456, LOC106344618, LOC106304932, LOC106292258, LOC106301251, LOC106316723, LOC106308275, LOC106329360, LOC106335569, LOC106344196, LOC106306364, LOC106339197, LOC106318516, LOC106326766, LOC106334126,
LOC106303921, LOC106309534, LOC106341121, LOC106312095, LOC106298708, LOC106296863, LOC106306895, LOC106336410, LOC106335866, LOC106327821, LOC106315809, LOC106340634, LOC106344164, LOC106320960, LOC106332250, LOC106302719, LOC106345011, LOC106334304, LOC106292675, LOC106315713, LOC106342412, LOC106323281, LOC106309632, LOC106327631, LOC106298877,
LOC106302949, LOC106334312, LOC106303261, LOC106342383, LOC106325864, LOC106336677, LOC106344640, LOC106327951, LOC106307192, LOC106305328, LOC106325859, LOC106292865, LOC106303323, LOC106342439, LOC106336825, LOC106338579, LOC106307891, LOC106323629, LOC106306532, LOC106303233, LOC106326990, LOC106301430, LOC106338687, LOC106337298, LOC106301592,
LOC106319794, LOC106343213, LOC106307129, LOC106308123, LOC106309531, LOC106331768, LOC106308010, LOC106332409, LOC106322624, TRNAN-GUU, LOC106324600, LOC106338758, LOC106295051, LOC106343670, LOC106303106, LOC106300433, LOC106321310, LOC106332597, LOC106320215, LOC106339890, LOC106329007, LOC106336111, LOC106318418, LOC106344287, LOC106300449,
LOC106341438, LOC106310770, LOC106319599, LOC106344660, LOC106302961, LOC106302011, LOC106323109, LOC106341369, LOC106305874, LOC106294375, LOC106328786, LOC106343376, LOC106315613, LOC106343518, LOC106315681, LOC106329329, LOC106308023, LOC106339337, LOC106293481, LOC106333247, LOC106317632, LOC106324755, LOC106295072, LOC106308514, LOC106332724,
LOC106294074, LOC106308527, LOC106294982, LOC106334955, LOC106309814, LOC106342736, LOC106310762, LOC106312483, LOC106312457, LOC106307468, LOC106323841, LOC106314484, LOC106335438, LOC106293296, LOC106329451, LOC106297333, LOC106304766, LOC106310640, LOC106301308, LOC106330784, LOC106325337, LOC106301565, LOC106313415, LOC106299770, LOC106313704,
LOC106298585, LOC106300962, LOC106344776, LOC106295765, LOC106302030, LOC106322578, LOC106298026, LOC106338282, LOC106322634, LOC106330974, LOC106331327, LOC106311378, LOC106332115, LOC106334898, LOC106344985, LOC106308459, LOC106335322, LOC106309639, LOC106312637, LOC106334100, LOC106311993, LOC106340298, LOC106344562, LOC106293780, LOC106326410,
LOC106318720, LOC106337901, LOC106339388, LOC106320233, LOC106310003, LOC106318880, LOC106304698, LOC106298304, LOC106320174, LOC106328136, LOC106306206, LOC106302099, LOC106293902, LOC106318714, LOC106301374, LOC106311356, LOC106327858, LOC106314970, LOC106297042, LOC106294949, LOC106292374, LOC106332583, LOC106330267, LOC106320264, LOC106312236,
LOC106324251, LOC106302107, LOC106324918, LOC106339798, LOC106341218, LOC106295195, LOC106334445, LOC106302822, LOC106325364, LOC106300740, LOC106314764, LOC106317926, LOC106293409, LOC106295754, LOC106342744, LOC106312357, LOC106344980, LOC106337511, LOC106311001, LOC106336499, LOC106314967, LOC106315786, LOC106300319, LOC106339418, LOC106305029,
LOC106343849, LOC106293186, LOC106306279, LOC106335297, LOC106312194, LOC106325254, LOC106334282, LOC106295513, LOC106330547, LOC106318780, LOC106342745, LOC106294698, LOC106341451, LOC106300876, LOC106315133, LOC106293072, LOC106301743, LOC106310148, LOC106301114, LOC106323815, LOC106337302, LOC106336315, LOC106316564, LOC106310571, LOC106313114,
LOC106292990, LOC106343601, trnQ, LOC106298056, LOC106336010, LOC106297349, LOC106332031, LOC106295138, LOC106304114, LOC106338214, LOC106333609, LOC106326315, LOC106341164, LOC106339097, LOC106296344, LOC106318758, LOC106323774, LOC106314012, LOC106315608, LOC106314599, LOC106336149, LOC106306888, LOC106293144, LOC106292323, LOC106318477,
LOC106300457, LOC106318643, LOC106292782, LOC106327189, LOC106311558, LOC106296580, LOC106294755, LOC106312130, LOC106342931, LOC106316876, LOC106325963, TRNAE-CUC, LOC106301355, LOC106330903, LOC106303995, LOC106338089, LOC106329752, LOC106324822, LOC106318156, LOC106306785, LOC106325768, LOC106296080, LOC106330452, LOC106336153, LOC106344494,
LOC106318559, LOC106329698, LOC106323845, LOC106314986, LOC106331743, LOC106341925, LOC106306485, LOC106332951, LOC106336459, LOC106344325, LOC106344272, LOC106325309, LOC106304839, LOC106299450, LOC106331547, LOC106307756, LOC106302403, LOC106297133, LOC106334691, LOC106295357, LOC106330856, LOC106316180, LOC106344838, LOC106318276, LOC106330865,
LOC106329731, LOC106319066, LOC106300096, LOC106298573, LOC106300842, LOC106317520, LOC106298552, LOC106324746, LOC106301602, LOC106302661, LOC106300076, LOC106309544, LOC106309142, LOC106338124, LOC106316530, LOC106326844, LOC106307619, TRNAL-CAG, LOC106314075, LOC106339676, LOC106309312, LOC106306815, LOC106328309, LOC106335936, LOC106325332,
LOC106300465, LOC106314155, LOC106304340, LOC106303866, LOC106306069, LOC106324292, LOC106314868, LOC106297997, LOC106330896, LOC106325273, LOC106296856, LOC106331709, LOC106342892, LOC106308767, LOC106310384, LOC106338309, LOC106332623, LOC106340551, LOC106322406, LOC106293451, LOC106340636, LOC106324993, LOC106295743, LOC106314602, LOC106314559,
LOC106343003, LOC106300460, LOC106298423, LOC106334756, LOC106344127, LOC106299916, LOC106343995, LOC106312166, LOC106306894, LOC106331596, LOC106315213, LOC106295791, LOC106297012, LOC106342339, LOC106321210, LOC106302521, LOC106310342, LOC106311547, LOC106295441, TRNAC-GCA, LOC106304692, LOC106318478, LOC106302231, LOC106335581, LOC106321938,
TRNAA-UGC, LOC106328320, LOC106338876, LOC106301539, LOC106312037, LOC106297057, LOC106339256, LOC106297515, LOC106331667, LOC106343464, LOC106317248, LOC106318279, LOC106326152, LOC106339065, LOC106323311, LOC106336303, LOC106323336, LOC106339788, LOC106316560, LOC106318396, LOC106328863, LOC106292167, LOC106343641, LOC106335672, LOC106297682,
LOC106328011, LOC106320864, LOC106298372, LOC106295129, LOC106323859, LOC106324226, LOC106338695, LOC106323527, LOC106303297, LOC106302748, LOC106322785, LOC106315687, LOC106313297, LOC106320727, LOC106312220, LOC106344928, LOC106315547, LOC106316853, LOC106312746, LOC106306114, LOC106306293, LOC106319922, LOC106295050, LOC106320513, LOC106317735,
LOC106332046, LOC106315843, LOC106325582, LOC106317408, LOC106344880, LOC106292791, LOC106320241, LOC106312727, LOC106319143, LOC106292659, LOC106319210, LOC106343254, LOC106297014, LOC106295918, LOC106335926, LOC106293015, LOC106297214, LOC106307161, LOC106293982, LOC106316954, LOC106305773, LOC106320014, LOC106342378, LOC106336800, LOC106314754,
LOC106310155, LOC106336504, LOC106320639, LOC106308436, LOC106296875, LOC106304004, LOC106318962, LOC106336656, LOC106336705, LOC106293463, LOC106303872, LOC106344537, LOC106313798, LOC106302726, LOC106337139, LOC106320254, LOC106321300, LOC106320572, LOC106307993, LOC106331629, LOC106344756, LOC106342965, LOC106302456, LOC106334624, LOC106295128,
LOC106313381, LOC106316433, LOC106296985, LOC106344941, LOC106325032, LOC106314338, LOC106338304, LOC106324257, LOC106334424, LOC106305505, LOC106308615, LOC106337646, LOC106297908, LOC106331276, LOC106326722, LOC106292744, LOC106300223, LOC106292249, LOC106301609, LOC106293034, LOC106333358, LOC106338709, LOC106301685, LOC106309244, LOC106303774,
LOC106319923, LOC106334681, LOC106335389, LOC106324567, LOC106327174, LOC106294870, LOC106317143, LOC106302926, LOC106341723, LOC106298527, LOC106309713, LOC106318422, LOC106329673, LOC106323295, LOC106298087, LOC106328042, LOC106343164, LOC106301656, LOC106302397, LOC106303754, LOC106343378, LOC106321257, LOC106333272, LOC106304063, LOC106293810,
LOC106312702, LOC106317418, LOC106309445, LOC106322115, LOC106327592, LOC106322685, LOC106336048, LOC106295849, LOC106297100, LOC106333682, LOC106319333, LOC106335190, LOC106298730, LOC106327995, LOC106318762, LOC106332117, LOC106337792, LOC106312958, LOC106312201, LOC106295835, LOC106308517, LOC106297705, LOC106303868, LOC106310156, LOC106340604,
LOC106318333, LOC106307588, LOC106331610, LOC106337877, LOC106319266, LOC106319869, LOC106319051, LOC106338218, LOC106300930, LOC106336484, LOC106318953, LOC106314208, LOC106316251, LOC106320087, LOC106329746, LOC106314588, LOC106308554, LOC106294352, LOC106311842, LOC106312105, LOC106294768, LOC106329787, LOC106317818, LOC106305152, LOC106343334,
LOC106313009, LOC106302380, LOC106295244, LOC106305641, LOC106336566, LOC106327292, LOC106292166, LOC106334406, LOC106296983, LOC106336004, LOC106296878, LOC106326999, LOC106323238, LOC106295113, LOC106299131, TRNAI-AAU, LOC106306050, LOC106292804, LOC106334584, LOC106313301, LOC106294346, LOC106336655, LOC106297774, LOC106328283, LOC106301418,
LOC106336099, LOC106328802, LOC106295634, LOC106311454, LOC106307142, LOC106340306, LOC106298477, LOC106309570, LOC106329445, LOC106332487, LOC106303191, LOC106298298, LOC106309150, LOC106326263, LOC106341960, LOC106319083, LOC106296843, LOC106303226, LOC106311510, LOC106295056, LOC106335165, LOC106344295, LOC106343307, LOC106325380, LOC106344225,
LOC106313738, LOC106300817, LOC106333696, LOC106307871, LOC106337797, LOC106312079, LOC106294237, LOC106303929, LOC106319998, LOC106295655, LOC106305669, LOC106307222, LOC106292369, LOC106295632, LOC106330298, LOC106293654, LOC106323664, LOC106325255, LOC106317722, LOC106338640, LOC106337067, LOC106299329, LOC106330209, LOC106312504, LOC106334300,
LOC106332054, LOC106331147, LOC106308933, LOC106331108, LOC106343961, LOC106312950
